Nucleotide Salvage Pathway in Vagococcus penaei CD276
Subsystem of EMBL GEMs Vagococcus penaei CD276, a genome-scale metabolic model of Vagococcus penaei CD276. It holds 72 reactions and 36 genes.
The model file names no subsystems; reactions are grouped by the subsystem or pathway that their identifiers have in BiGG, VMH, KEGG or MetaCyc, so a group may be only a fragment of its pathway.

reaction | equation | compartment | EC | gene rule | PMID
Adenylate kinase | AMP + ATP <-> 2 ADP | cytosol | 2.7.4.3 | WP_077275916.1 | -
Adentylate kinase (GTP) | AMP + GTP <-> ADP + GDP | cytosol | 2.7.4.4 | - | -
ATP amine hydrolysis (spontaneous) | ATP + H+ + H2O -> ITP + Ammonium | cytosol | 3.5.4.18 | none (spontaneous) | -
Nucleoside-triphosphatase (ITP) | H2O + ITP -> H+ + IDP + Phosphate | cytosol | 3.6.1.5 | WP_077276139.1 | -
Nucleoside triphosphate pyrophosphorylase (itp) | H2O + ITP -> H+ + IMP + Diphosphate | cytosol | 3.6.1.8 | WP_077275261.1 | -
5'-nucleotidase (IMP) | H2O + IMP -> Inosine + Phosphate | cytosol | 3.1.3.5 | WP_077275477.1 | -
Inosine hydrolase | H2O + Inosine -> Hypoxanthine + D-Ribose | cytosol | 3.2.2.8 | WP_077274879.1 | -
Hypoxanthine phosphoribosyltransferase (Hypoxanthine) | Hypoxanthine + 5-Phospho-alpha-D-ribose 1-diphosphate -> IMP + Diphosphate | cytosol | 2.4.2.8 | WP_077276043.1 | -
Purine-nucleoside phosphorylase (Inosine) | Inosine + Phosphate <-> Hypoxanthine + Alpha-D-Ribose 1-phosphate | cytosol | 2.4.2.15 | WP_077275996.1 or WP_077275997.1 | -
Purine-nucleoside phosphorylase (Deoxyinosine) | Deoxyinosine + Phosphate <-> 2-Deoxy-D-ribose 1-phosphate + Hypoxanthine | cytosol | 2.4.2.4 | WP_077275996.1 or WP_077275997.1 | -
Deoxyuridine phosphorylase | Deoxyuridine + Phosphate <-> 2-Deoxy-D-ribose 1-phosphate + Uracil | cytosol | 2.4.2.4 | WP_077275990.1 or WP_077275996.1 or WP_077275997.1 | -
Purine-nucleoside phosphorylase (Deoxyadenosine) | Deoxyadenosine + Phosphate <-> 2-Deoxy-D-ribose 1-phosphate + Adenine | cytosol | 2.4.2.1 | WP_077275996.1 or WP_077275997.1 | -
Purine-nucleoside phosphorylase (Deoxyguanosine) | Deoxyguanosine + Phosphate <-> 2-Deoxy-D-ribose 1-phosphate + Guanine | cytosol | 2.4.2.4 | WP_077275996.1 or WP_077275997.1 | -
Thymidine phosphorylase | Phosphate + Thymidine <-> 2-Deoxy-D-ribose 1-phosphate + Thymine | cytosol | 2.4.2.4 | WP_077275990.1 | -
Guanine phosphoribosyltransferase | Guanine + 5-Phospho-alpha-D-ribose 1-diphosphate -> GMP + Diphosphate | cytosol | 2.4.2.8 | WP_077275168.1 or WP_077276043.1 | -
Guanylate kinase (GMP:ATP) | ATP + GMP <-> ADP + GDP | cytosol | 2.7.4.8 | WP_077276132.1 | -
5'-nucleotidase (GMP) | GMP + H2O -> Guanosine + Phosphate | cytosol | 3.1.3.5 | WP_077275477.1 | -
Purine-nucleoside phosphorylase (Guanosine) | Guanosine + Phosphate <-> Guanine + Alpha-D-Ribose 1-phosphate | cytosol | 2.4.2.15 | WP_077275996.1 or WP_077275997.1 | -
Purine-nucleoside phosphorylase (Adenosine) | Adenosine + Phosphate <-> Adenine + Alpha-D-Ribose 1-phosphate | cytosol | 2.4.2.1 | WP_077275996.1 or WP_077275997.1 | -
Adenine phosphoribosyltransferase | Adenine + 5-Phospho-alpha-D-ribose 1-diphosphate -> AMP + Diphosphate | cytosol | 2.4.2.8 | WP_077275168.1 or WP_077275605.1 | -
Purine-nucleoside phosphorylase (Xanthosine) | Phosphate + Xanthosine <-> Alpha-D-Ribose 1-phosphate + Xanthine | cytosol | 2.4.2.1 | WP_077275996.1 or WP_077275997.1 | -
Pyrimidine-nucleoside phosphorylase (uracil) | Phosphate + Uridine <-> Alpha-D-Ribose 1-phosphate + Uracil | cytosol | 2.4.2.3 | WP_077275491.1 or WP_077275990.1 | -
Uracil phosphoribosyltransferase | 5-Phospho-alpha-D-ribose 1-diphosphate + Uracil -> Diphosphate + UMP | cytosol | 2.4.2.9 | WP_077274938.1 or WP_077276537.1 | -
5'-nucleotidase (UMP) | H2O + UMP -> Phosphate + Uridine | cytosol | 3.1.3.5 | WP_077275477.1 or WP_077275625.1 | -
Uridine kinase  ATPUridine | ATP + Uridine -> ADP + H+ + UMP | cytosol | 2.7.1.48 | WP_077275578.1 | -
UMP kinase | ATP + UMP <-> ADP + UDP | cytosol | 2.7.4.4 | WP_077275061.1 or WP_077275315.1 | -
Uridine kinase (GTP:Uridine) | GTP + Uridine -> GDP + H+ + UMP | cytosol | 2.7.1.48 | WP_077275578.1 | -
Xanthine phosphoribosyltransferase | 5-Phospho-alpha-D-ribose 1-diphosphate + Xanthine -> Diphosphate + Xanthosine 5'-phosphate | cytosol | 2.4.2.8 | WP_077276413.1 | -
5'-nucleotidase (XMP) | H2O + Xanthosine 5'-phosphate -> Phosphate + Xanthosine | cytosol | 3.1.3.5 | WP_077275477.1 | -
Xanthosine hydrolase | H2O + Xanthosine -> D-Ribose + Xanthine | cytosol | 3.2.2.1 | WP_077274879.1 | -
Cytosine deaminase | Cytosine + H+ + H2O -> Ammonium + Uracil | cytosol | 3.5.4.1 | WP_077275675.1 or WP_077275676.1 | -
Cytidylate kinase (CMP) | ATP + CMP <-> ADP + CDP | cytosol | 2.7.4.25 | WP_077275061.1 | -
Ribonucleoside-diphosphate reductase (CDP) | CDP + Reduced thioredoxin -> DCDP + H2O + Oxidized thioredoxin | cytosol | 1.17.4.1 | WP_077276186.1 or (WP_077276359.1 and WP_077276896.1) | -
Cytidylate kinase (dCMP) | ATP + DCMP <-> ADP + DCDP | cytosol | 2.7.4.25 | WP_077275061.1 | -
Deoxyadenylate kinase | ATP + DAMP <-> ADP + DADP | cytosol | 2.7.4.3 | WP_077275916.1 or WP_077276924.1 | -
Deoxyguanylate kinase (dGMP:ATP) | ATP + DGMP <-> ADP + DGDP | cytosol | 2.7.4.8 | WP_077276132.1 | -
GTP amine hydrolysis (spontaneous) | GTP + H+ + H2O -> Ammonium + XTP | cytosol | - | none (spontaneous) | -
Nucleoside triphosphate pyrophosphorylase (xtp) | H2O + XTP -> H+ + Diphosphate + Xanthosine 5'-phosphate | cytosol | 3.6.1.66 | WP_077275261.1 or WP_077276630.1 | -
Nucleoside-diphosphate kinase (ATP:UDP) | ATP + UDP <-> ADP + UTP | cytosol | 2.7.4.6 | - | -
Ribonucleoside triphosphate reductase  UTP | Reduced thioredoxin + UTP -> DUTP + H2O + Oxidized thioredoxin | cytosol | 1.17.4.2 | WP_077276328.1 | -
DUTP diphosphatase | DUTP + H2O -> DUMP + H+ + Diphosphate | cytosol | 3.6.1.23 | WP_077275648.1 | -
5'-nucleotidase (dUMP) | DUMP + H2O -> Deoxyuridine + Phosphate | cytosol | 3.1.3.89 | WP_077275477.1 or WP_077275625.1 or WP_077276640.1 | -
Deoxyuridine kinase (ATP:Deoxyuridine) | ATP + Deoxyuridine -> ADP + DUMP + H+ | cytosol | 2.7.1.21 | WP_077276532.1 | -
Thymidylate synthase | DUMP + 5,10-Methylenetetrahydrofolate -> 7,8-Dihydrofolate + DTMP | cytosol | 2.1.1.45 | WP_077276805.1 | -
DTMP kinase | ATP + DTMP <-> ADP + DTDP | cytosol | 2.7.4.9 | WP_077276405.1 | -
Nucleoside-diphosphate kinase (ATP:dTDP) | ATP + DTDP <-> ADP + DTTP | cytosol | 2.7.4.6 | - | -
5'-nucleotidase (dTMP) | DTMP + H2O -> Phosphate + Thymidine | cytosol | 3.1.3.89 | WP_077275477.1 or WP_077275625.1 or WP_077276640.1 | -
Thymidine kinase (ATP:thymidine) | ATP + Thymidine -> ADP + DTMP + H+ | cytosol | 2.7.1.21 | WP_077276532.1 | -
Uridylate kinase (dUMP) | ATP + DUMP <-> ADP + DUDP | cytosol | 2.7.4.9 | WP_077275061.1 or WP_077275315.1 or WP_077276405.1 | -
Nicotinate-nucleotide adenylyltransferase | ATP + H+ + Nicotinate D-ribonucleotide <-> Deamino-NAD+ + Diphosphate | cytosol | 2.7.7.18 | WP_077275344.1 | -
5'-nucleotidase (dCMP) | DCMP + H2O -> Deoxycytidine + Phosphate | cytosol | 3.1.3.89 | WP_077275477.1 or WP_077276640.1 | -
Deoxycytidine deaminase | Deoxycytidine + H+ + H2O -> Deoxyuridine + Ammonium | cytosol | 3.5.4.5 | WP_077275991.1 | -
5'-nucleotidase (CMP) | CMP + H2O -> Cytidine + Phosphate | cytosol | 3.1.3.91 | WP_077275477.1 | -
Cytidine deaminase | Cytidine + H+ + H2O -> Ammonium + Uridine | cytosol | 3.5.4.5 | WP_077275991.1 | -
ATP:cytidine 5'-phosphotransferase | ATP + Cytidine -> ADP + CMP + H+ | cytosol | 2.7.1.48 | WP_077275578.1 | -
Cytidine kinase (GTP) | Cytidine + GTP -> CMP + GDP + H+ | cytosol | 2.7.1.48 | WP_077275578.1 | -
5'-nucleotidase (dAMP) | DAMP + H2O -> Deoxyadenosine + Phosphate | cytosol | 3.1.3.89 | WP_077275477.1 or WP_077276640.1 | -
Deoxyadenosine deaminase | Deoxyadenosine + H+ + H2O -> Deoxyinosine + Ammonium | cytosol | 3.5.4.4 | WP_077275234.1 | -
5'-nucleotidase (AMP) | AMP + H2O -> Adenosine + Phosphate | cytosol | 3.1.3.5 | WP_077275477.1 | -
Adenosine deaminase | Adenosine + H+ + H2O -> Inosine + Ammonium | cytosol | 3.5.4.4 | WP_077275234.1 | -
5'-nucleotidase (dGMP) | DGMP + H2O -> Deoxyguanosine + Phosphate | cytosol | 3.1.3.89 | WP_077275477.1 or WP_077276640.1 | -
Nucleoside-triphosphatase (GTP) | GTP + H2O -> GDP + H+ + Phosphate | cytosol | 3.6.5.6 | WP_077276139.1 | -
Nucleoside-triphosphatase (CTP) | CTP + H2O -> CDP + H+ + Phosphate | cytosol | 3.6.1.5 | WP_077276139.1 | -
Ribonucleoside-diphosphate reductase (ADP) | ADP + Reduced thioredoxin -> DADP + H2O + Oxidized thioredoxin | cytosol | 1.17.4.1 | WP_077276186.1 | -
Ribonucleoside-diphosphate reductase (GDP) | GDP + Reduced thioredoxin -> DGDP + H2O + Oxidized thioredoxin | cytosol | 1.17.4.1 | WP_077276186.1 or (WP_077276359.1 and WP_077276896.1) | -
Ribonucleoside-diphosphate reductase (UDP) | Reduced thioredoxin + UDP -> DUDP + H2O + Oxidized thioredoxin | cytosol | 1.17.4.1 | WP_077276186.1 | -
Ribonucleoside triphosphate reductase  ATP | ATP + Reduced thioredoxin -> DATP + H2O + Oxidized thioredoxin | cytosol | 1.17.4.2 | WP_077276328.1 | -
DATP amine hydrolysis (spontaneous) | DATP + H+ + H2O -> DITP + Ammonium | cytosol | - | none (spontaneous) | -
Nucleoside triphosphate pyrophosphorylase (ditp) | DITP + H2O -> DIMP + H+ + Diphosphate | cytosol | 3.6.1.66 | WP_077275261.1 or WP_077276630.1 | -
5'-nucleotidase (dIMP) | DIMP + H2O -> Deoxyinosine + Phosphate | cytosol | - | WP_077276640.1 | -
Ribonucleoside triphosphate reductase  GTP | GTP + Reduced thioredoxin -> DGTP + H2O + Oxidized thioredoxin | cytosol | 1.17.4.2 | WP_077276328.1 | -
Ribonucleoside triphosphate reductase  CTP | CTP + Reduced thioredoxin -> DCTP + H2O + Oxidized thioredoxin | cytosol | 1.17.4.2 | WP_077276328.1 | -